Organism: Methanococcoides burtonii DSM 6242, genome GCF_000013725.1 (Euryarchaeota); 10 of 11 orthologous groups of one pathway present.

- PrsA, Phosphoribosylpyrophosphate synthetase (COG0462; EC 2.7.6.1): MBUR_RS09715 (WP_011499903.1, 282 aa)
  D-ribose 5-phosphate + ATP = 5-phospho-alpha-D-ribose 1-diphosphate + AMP + H(+)
- HisG, ATP phosphoribosyltransferase (COG0040; EC 2.4.2.17): MBUR_RS06855 (WP_011499394.1, 284 aa)
  1-(5-phospho-beta-D-ribosyl)-ATP + diphosphate = 5-phospho-alpha-D-ribose 1-diphosphate + ATP
- HisI2, Phosphoribosyl-ATP pyrophosphohydrolase (COG0140; EC 3.6.1.31): MBUR_RS09755 (WP_011499911.1, 99 aa)
  1-(5-phospho-beta-D-ribosyl)-ATP + H2O = 1-(5-phospho-beta-D-ribosyl)-5'-AMP + diphosphate + H(+)
- HisI1, Phosphoribosyl-AMP cyclohydrolase (COG0139; EC 3.5.4.19): MBUR_RS09265 (WP_011499821.1, 121 aa)
  1-(5-phospho-beta-D-ribosyl)-5'-AMP + H2O = 1-(5-phospho-beta-D-ribosyl)-5-[(5-phospho-beta-D-ribosylamino)methylideneamino]imidazole-4-carboxamide
- HisA, Phosphoribosylformimino-5-aminoimidazole carboxamide ribonucleotide (ProFAR) isomerase (COG0106; EC 5.3.1.16): MBUR_RS06860 (WP_011499395.1, 246 aa)
  1-(5-phospho-beta-D-ribosyl)-5-[(5-phospho-beta-D-ribosylamino)methylideneamino]imidazole-4-carboxamide = 5-[(5-phospho-1-deoxy-D-ribulos-1-ylimino)methylamino]-1-(5-phospho-beta-D-ribosyl)imidazole-4-carboxamide
- HisF, Imidazole glycerol-phosphate, synthase subunit (COG0107; EC 4.3.2.10): MBUR_RS09615 (WP_011499883.1, 273 aa)
  5-[(5-phospho-1-deoxy-D-ribulos-1-ylimino)methylamino]-1-(5-phospho-beta-D-ribosyl)imidazole-4-carboxamide + L-glutamine = D-erythro-1-(imidazol-4-yl)glycerol 3-phosphate + 5-amino-1-(5-phospho-beta-D-ribosyl)imidazole-4-carboxamide + L-glutamate + H(+)
- HisH, Imidazole glycerol-phosphate synthase, glutamine amidotransferase subunit (COG0118; EC 4.3.2.10): MBUR_RS09320 (WP_011499830.1, 202 aa)
  5-[(5-phospho-1-deoxy-D-ribulos-1-ylimino)methylamino]-1-(5-phospho-beta-D-ribosyl)imidazole-4-carboxamide + L-glutamine = D-erythro-1-(imidazol-4-yl)glycerol 3-phosphate + 5-amino-1-(5-phospho-beta-D-ribosyl)imidazole-4-carboxamide + L-glutamate + H(+)
- HisB2, Imidazole glycerol-phosphate dehydratase (COG0131; EC 4.2.1.19): MBUR_RS06865 (WP_011499396.1, 191 aa)
  D-erythro-1-(imidazol-4-yl)glycerol 3-phosphate = 3-(imidazol-4-yl)-2-oxopropyl phosphate + H2O
- HIS2, Histidinol phosphatase, PHP family (COG1387; EC 3.1.3.15): MBUR_RS06130 (WP_011499261.1, 212 aa)
  L-histidinol phosphate + H2O = L-histidinol + phosphate
- HisD, Histidinol dehydrogenase (COG0141; EC 1.1.1.23): MBUR_RS05680 (WP_011499179.1, 426 aa)
  L-histidinol + 2 NAD(+) + H2O = L-histidine + 2 NADH + 3 H(+)
Not found in this genome: HisB1/GmhB (COG0241)

Pathway or system: Histidine biosynthesis.
